D-tagatose 6-phosphate degradation in Mesobacillus selenatarsenatis SF-1

Class: Carbohydrate metabolism. Proteins placed by automatic annotation (unreviewed entries).

Sub-pathway: D-glyceraldehyde 3-phosphate and glycerone phosphate from D-tagatose 6-phosphate
Step 1 of 2: tagatose-6-phosphate kinase (EC 2.7.1.144). Genes: SAMD00020551_4048 (A0A0A8XA48)
  D-tagatofuranose 6-phosphate + ATP = D-tagatofuranose 1,6-bisphosphate + ADP + H(+) [RHEA:12420]
